One subsystem of YL32 (AGStecher/OMM12-Resource), a genome-scale metabolic model of Enterocloster clostridioformis: 16 reactions and 4 genes.

1. ATP:pyruvate,phosphate phosphotransferase, EC 2.7.9.1
   Phosphate + Pyruvate + ATP → PPi + 2 H+ + AMP + Phosphoenolpyruvate  (cytosol)
   Genes: QQR02400_1

2. citrate hydroxymutase, EC 4.2.1.3, 4.2.1.4
   Citrate ⇌ Isocitrate  (cytosol)
   Genes: QQQ99997_1

3. Isocitrate:NADP+ oxidoreductase (decarboxylating), EC 1.1.1.42
   NADP + Isocitrate → CO2 + 2-Oxoglutarate + NADPH  (cytosol)
   Genes: QQR03825_1

4. L-Glutamate:ferredoxin oxidoreductase (transaminating), EC 1.4.7.1
   2 H+ + 2-Oxoglutarate + L-Glutamine + 2 Reducedferredoxin → 2 L-Glutamate + 2 Oxidizedferredoxin  (cytosol)
   Genes: QQQ99890_1

5. Isocitrate:NADP+ oxidoreductase (decarboxylating), EC 1.1.1.42
   NADP + Isocitrate ⇌ H+ + NADPH + Oxalosuccinate  (cytosol)
   Genes: QQR03825_1

6. oxalosuccinate carboxy-lyase (2-oxoglutarate-forming), EC 1.1.1.42
   H+ + Oxalosuccinate → CO2 + 2-Oxoglutarate  (cytosol)
   Genes: QQR03825_1

7. Isocitrate:NADP+ oxidoreductase, EC 1.1.1.42
   NADP + D-threo-Isocitric acid ⇌ H+ + NADPH + Oxalosuccinate  (cytosol)
   Genes: QQR03825_1

8. Isocitrate:NADP+ oxidoreductase, EC 1.1.1.42
   NADP + D-erythro-Isocitric acid ⇌ H+ + NADPH + Oxalosuccinate  (cytosol)
   Genes: QQR03825_1

9. isocitrate hydro-lyase (cis-aconitate-forming), EC 4.2.1.3, 4.2.1.4
   Isocitrate ⇌ H2O + cis-Aconitate  (cytosol)
   Genes: QQQ99997_1

10. citrate hydro-lyase (cis-aconitate-forming), EC 4.2.1.3, 4.2.1.4
   Citrate ⇌ H2O + cis-Aconitate  (cytosol)
   Genes: QQQ99997_1

11. isocitrate hydro-lyase (cis-aconitate-forming), EC 4.2.1.3, 4.2.1.4
   D-threo-Isocitric acid ⇌ H2O + cis-Aconitate  (cytosol)
   Genes: QQQ99997_1

12. isocitrate hydro-lyase (cis-aconitate-forming), EC 4.2.1.3, 4.2.1.4
   D-erythro-Isocitric acid ⇌ H2O + cis-Aconitate  (cytosol)
   Genes: QQQ99997_1

13. citrate hydroxymutase, EC 4.2.1.3, 4.2.1.4
   Citrate ⇌ D-threo-Isocitric acid  (cytosol)
   Genes: QQQ99997_1

14. Isocitrate:NADP+ oxidoreductase (decarboxylating), EC 1.1.1.42
   NADP + D-threo-Isocitric acid → CO2 + 2-Oxoglutarate + NADPH  (cytosol)
   Genes: QQR03825_1

15. citrate hydroxymutase, EC 4.2.1.3, 4.2.1.4
   Citrate ⇌ D-erythro-Isocitric acid  (cytosol)
   Genes: QQQ99997_1

16. Isocitrate:NADP+ oxidoreductase (decarboxylating), EC 1.1.1.42
   NADP + D-erythro-Isocitric acid → CO2 + 2-Oxoglutarate + NADPH  (cytosol)
   Genes: QQR03825_1

Genes: QQR02400_1, QQR03825_1, QQQ99997_1, QQQ99890_1

Subsystem: L-glutamine biosynthesis III